MapMan bin: RNA processing > pre-mRNA splicing > U2-type-intron-specific major spliceosome > U1 small nuclear ribonucleoprotein particle (snRNP) > accessory protein activities > pre-mRNA-processing protein (LUC7)
Species: Ceratophyllum demersum
Database: MapMan bin assignment (PLAZA 5.0)
Identifier: 16.2.1.1.5.2
Parent bin: RNA processing > pre-mRNA splicing > U2-type-intron-specific major spliceosome > U1 small nuclear ribonucleoprotein particle (snRNP) > accessory protein activities

Genes assigned to this bin (4):
CDE04G0807, CDE09G0628, CDE07G0335, CDE11G0874
